Menaquinone biosynthesis in Parachlamydia acanthamoebae UV-7

Genome GCF_000253035.1 (Chlamydiota); 9 of 12 orthologous groups present.

- MenF, Isochorismate synthase (COG1169; EC 5.4.4.2): PUV_RS09495 (WP_232503196.1, 332 aa)
- MenD, 2-succinyl-5-enolpyruvyl-6-hydroxy-3-cyclohexene-1-carboxylate synthase (COG1165; EC 2.2.1.9): PUV_RS09490 (WP_013925313.1, 527 aa)
- MenH, 2-succinyl-6-hydroxy-2,4-cyclohexadiene-1-carboxylate synthase (COG0596; EC 4.2.99.20): PUV_RS01370 (WP_006340511.1, 370 aa), PUV_RS03320 (WP_006342339.1, 267 aa), PUV_RS04520 (WP_013924692.1, 293 aa), PUV_RS09485 (WP_013925312.1, 241 aa), PUV_RS13065 (WP_013925783.1, 130 aa), PUV_RS13070 (WP_013925784.1, 70 aa), PUV_RS13205 (WP_013925213.1, 325 aa)
- MenC, O-succinylbenzoate synthase (COG1441; EC 4.2.1.113): PUV_RS01855 (WP_006340323.1, 323 aa)
- MenE/FadK, O-succinylbenzoic acid-CoA ligase (COG0318; EC 6.2.1.26): PUV_RS03615 (WP_013924565.1, 420 aa), PUV_RS04830 (WP_006341633.1, 376 aa), PUV_RS07995 (WP_232503188.1, 882 aa), PUV_RS13010 (WP_013925771.1, 2968 aa)
- MenB, 1,4-dihydroxy-2-naphthoyl-CoA synthase (COG0447; EC 4.1.3.36): PUV_RS09480 (WP_006340025.1, 271 aa)
- FadM, 1,4-dihydroxy-2-naphthoyl-CoA hydrolase (COG0824; EC 3.1.2.28): PUV_RS01195 (WP_013924235.1, 135 aa), PUV_RS07370 (WP_013925045.1, 137 aa)
- MenA, 1,4-dihydroxy-2-naphthoate polyprenyltransferase (COG1575; EC 2.5.1.74): PUV_RS09475 (WP_006340029.1, 302 aa)
- MtnN, Futalosine hydrolase (COG0775; EC 3.2.2.26): PUV_RS01345 (WP_006340516.1, 279 aa)
Not found in this genome: MqnA (COG1427), Add (COG1816), MqnD (COG2107)
